Organism: Digitaria exilis
Source: MapMan bin assignment (PLAZA 5.0)

Component RPA1 (9):
Dexi1A01G0027660, Dexi1B01G0027850, Dexi3A01G0008570, Dexi3A01G0008590, Dexi3A01G0008600, Dexi3B01G0008750, Dexi3B01G0008770, Dexi9A01G0043050, Dexi9B01G0042240

Component RPA2 (2):
Dexi1B01G0031200 DexiUA01G0020040

Component RPA3 (3):
Dexi5B01G0011450 Dexi5A01G0011170 Dexi5A01G0011080

MapMan bin: Cell cycle organisation > mitosis and meiosis > meiotic recombination > DNA strand exchange > RPA presynaptic filament assembly factor complex
Identifier: 13.3.5.4.4
Parent bin: Cell cycle organisation > mitosis and meiosis > meiotic recombination > DNA strand exchange
Child terms with annotated genes: Cell cycle organisation > mitosis and meiosis > meiotic recombination > DNA strand exchange > RPA presynaptic filament assembly factor complex > component RPA1 (9); Cell cycle organisation > mitosis and meiosis > meiotic recombination > DNA strand exchange > RPA presynaptic filament assembly factor complex > component RPA2 (2); Cell cycle organisation > mitosis and meiosis > meiotic recombination > DNA strand exchange > RPA presynaptic filament assembly factor complex > component RPA3 (3)
